RNA biosynthesis > transcriptional regulation > transcription factor (SAP)
Lotus japonicus, MapMan bin assignment (PLAZA 5.0)

Identifier: 15.5.46
Parent bin: RNA biosynthesis > transcriptional regulation

Genes assigned to this bin (1):
- LjContig00081g0010185
